Pathway: Tyrosine metabolism - Leptotrichia wadei
KEGG pathway lwd00350
Organism: Leptotrichia wadei (Prokaryotes > Bacteria > Fusobacteriota > Leptotrichia)
The steps and any description are KEGG's general ones. This genome's genes are matched to them by orthology.
Only part of this genome's gene assignments is listed here.
Class: Metabolism > Amino acid metabolism

[Reactions]
- L-Tyrosine <=> 3-(4-Hydroxyphenyl)pyruvate. L-Tyrosine + 2-Oxoglutarate <=> 3-(4-Hydroxyphenyl)pyruvate + L-Glutamate (R00734, EC 2.6.1.1, 2.6.1.9). Catalysed by aspartate aminotransferase: aspC (JCM16777_1036); histidinol-phosphate aminotransferase: JCM16777_1078.
- 3,4-Dihydroxyphenylethyleneglycol <=> 3,4-Dihydroxymandelaldehyde. 3,4-Dihydroxyphenylethyleneglycol + NAD+ <=> 3,4-Dihydroxymandelaldehyde + NADH + H+ (R04880, EC 1.1.1.1). Catalysed by acetaldehyde dehydrogenase / alcohol dehydrogenase: JCM16777_1767; alcohol dehydrogenase, propanol-preferring: JCM16777_0583.
